Ascorbate and aldarate metabolism in [Eubacterium] eligens (metagenomic species pangenome msp_0029)
Subsystem of Gut microbiome atlas model msp_0029, a genome-scale metabolic model of [Eubacterium] eligens (metagenomic species pangenome msp_0029). It holds 3 reactions.
The model file names no subsystems; reactions are grouped by the subsystem or pathway that their identifiers have in BiGG, VMH, KEGG or MetaCyc, so a group may be only a fragment of its pathway.

1. D-Glucuronolactone:NAD+ oxidoreductase (rxn02122), EC 1.2.1.3
   2 H2O + NAD + Glucurone => NADH + 3 H+ + D-Glucarate  (cytosol)

2. D-galactarate hydro-lyase (rxn03887), EC 4.2.1.42
   D-Mucic acid => H2O + 5-Dehydro-4-deoxy-D-glucarate  (cytosol)

3. rxn07489, EC 3.1.3.-
   H2O + L-Galactose 1-phosphate => Phosphate + H+ + L-Galactose  (cytosol)